Fatty acid biosynthesis in Imshaugia aleurites

Class: Lipid metabolism. Proteins placed by automatic annotation (unreviewed entries).

Member: very-long-chain (3R)-3-hydroxyacyl-CoA dehydratase (EC 4.2.1.134). Genes: IMSHALPRED_006672 (A0A8H3EKY3)
  a very-long-chain (3R)-3-hydroxyacyl-CoA = a very-long-chain (2E)-enoyl-CoA + H2O [RHEA:45812]
Member: very-long-chain 3-oxoacyl-CoA reductase (EC 1.1.1.330). Genes: HSDL1 (IMSHALPRED_008689, A0A8H3ITP5)
  a very-long-chain (3R)-3-hydroxyacyl-CoA + NADP(+) = a very-long-chain 3-oxoacyl-CoA + NADPH + H(+) [RHEA:48680]
